Organism: Actinokineospora cianjurensis. Proteins placed by automatic annotation (unreviewed entries).

Sub-pathway: L-alanine and anthranilate from L-kynurenine
Step 1 of 1: kynureninase (EC 3.7.1.3). Genes: CLV68_4273 (A0A421B187)
  L-kynurenine + H2O = anthranilate + L-alanine + H(+) [RHEA:16813]
  3-hydroxy-L-kynurenine + H2O = 3-hydroxyanthranilate + L-alanine + H(+) [RHEA:25143]

Pathway: L-kynurenine degradation (amino-acid degradation) in Actinokineospora cianjurensis.
